Acetyl-CoA biosynthesis in Plantibacter flavus

Class: Metabolic intermediate biosynthesis. Proteins placed by automatic annotation (unreviewed entries).

Sub-pathway: acetyl-CoA from acetate
Step 1 of 2: acetate kinase (EC 2.7.2.1). Genes: ackA (EDD42_2820, A0A3N2C5F5)
  acetate + ATP = acetyl phosphate + ADP [RHEA:11352]
Step 2 of 2: phosphate acetyltransferase (EC 2.3.1.8). Genes: EDD42_2821 (A0A3N2C5C8)
  acetyl-CoA + phosphate = acetyl phosphate + CoA [RHEA:19521]
